Pathway: Linoleic acid metabolism - Fusarium pseudograminearum
KEGG pathway fpu00591
Organism: Fusarium pseudograminearum (Eukaryotes > Fungi > Ascomycetes > Sordariomycetes)
The steps and any description are KEGG's general ones. This genome's genes are matched to them by orthology.
Class: Metabolism > Lipid metabolism

## Reactions
  Phosphatidylcholine => Linoleate. Phosphatidylcholine + H2O <=> 1-Acyl-sn-glycero-3-phosphocholine + Linoleate (R07064, EC 3.1.1.4). Catalysed by TAG lipase / steryl ester hydrolase / phospholipase A2 / LPA acyltransferase: FPSE_10579; cytosolic phospholipase A2: FPSE_02052, FPSE_09201.
  Linoleate => (8E,10R,12Z)-10-Hydroperoxy-8,12-octadecadienoate. Linoleate + Oxygen <=> (8E,10R,12Z)-10-Hydroperoxy-8,12-octadecadienoate (R09811, EC 1.13.11.62). Catalysed by linoleate 10R-lipoxygenase: FPSE_00375, FPSE_10969.
